Organism: Streptomyces ipomoeae 91-03. Proteins placed by automatic annotation (unreviewed entries).

Sub-pathway: sn-glycerol 3-phosphate from glycerol
Step 1 of 1: glycerol kinase (EC 2.7.1.30). Genes: glpK_2 (STRIP9103_01697, L1KKH2), glpK_1 (STRIP9103_01384, L1KU67)
  glycerol + ATP = sn-glycerol 3-phosphate + ADP + H(+) [RHEA:21644]

Pathway: glycerol degradation via glycerol kinase pathway (polyol metabolism) in Streptomyces ipomoeae 91-03.
